Organism: Avicennia marina
Source: MapMan bin assignment (PLAZA 5.0)

Core modules (14):
MSTRG.10001, MSTRG.9739, MSTRG.20843, MSTRG.18415, MSTRG.24517, MSTRG.17279, MSTRG.9326, MSTRG.11263, MSTRG.22404, MSTRG.4011, MSTRG.3080, MSTRG.20325, MSTRG.16799, MSTRG.9738

BAF-type modules (12):
MSTRG.16018, MSTRG.6959, MSTRG.14616, MSTRG.14439, MSTRG.12982, MSTRG.13121, MSTRG.15137, MSTRG.7172, MSTRG.24499, MSTRG.22095, MSTRG.9010, MSTRG.26920

Plant-specific components (15):
MSTRG.11746, MSTRG.12108, MSTRG.13199, MSTRG.13994, MSTRG.15452, MSTRG.1643, MSTRG.17552, MSTRG.21421, MSTRG.22980, MSTRG.24710, MSTRG.25519, MSTRG.25865, MSTRG.3006, MSTRG.4457, MSTRG.9939

MapMan bin: Chromatin organisation > nucleosome remodeling > SWI/SNF chromatin remodeling complexes
Identifier: 12.4.1
Parent bin: Chromatin organisation > nucleosome remodeling
Child terms with annotated genes: Chromatin organisation > nucleosome remodeling > SWI/SNF chromatin remodeling complexes > core modules (14); Chromatin organisation > nucleosome remodeling > SWI/SNF chromatin remodeling complexes > BAF-type modules (12); Chromatin organisation > nucleosome remodeling > SWI/SNF chromatin remodeling complexes > plant-specific components (15)
